Organism: Mycobacterium fragae. Proteins placed by automatic annotation (unreviewed entries).

Sub-pathway: succinyl-CoA from 2-oxoglutarate (dehydrogenase route)
Step 1 of 1: dihydrolipoyllysine-residue succinyltransferase (EC 2.3.1.61); oxoglutarate dehydrogenase (succinyl-transferring) (EC 1.2.4.2); 2-oxoglutarate decarboxylase (EC 4.1.1.71); 2-hydroxy-3-oxoadipate synthase (EC 2.2.1.5). Genes: kgd (AWC06_06240, A0A1X1V6B5)
  N(6)-[(R)-dihydrolipoyl]-L-lysyl-[protein] + succinyl-CoA = N(6)-[(R)-S(8)-succinyldihydrolipoyl]-L-lysyl-[protein] + CoA [RHEA:15213]
  N(6)-[(R)-lipoyl]-L-lysyl-[protein] + 2-oxoglutarate + H(+) = N(6)-[(R)-S(8)-succinyldihydrolipoyl]-L-lysyl-[protein] + CO2 [RHEA:12188]
  2-oxoglutarate + H(+) = succinate semialdehyde + CO2 [RHEA:10524]
  glyoxylate + 2-oxoglutarate + H(+) = 2-hydroxy-3-oxoadipate + CO2 [RHEA:14341]

Sub-pathway: succinate from succinyl-CoA (ligase route)
Step 1 of 1: succinate--CoA ligase (ADP-forming) (EC 6.2.1.5); succinate--CoA ligase (GDP-forming) (EC 6.2.1.4). Genes: sucD (AWC06_09205, A0A1X1V363), sucC (AWC06_09200, A0A1X1V3D4)
  succinate + ATP + CoA = succinyl-CoA + ADP + phosphate [RHEA:17661]
  GTP + succinate + CoA = succinyl-CoA + GDP + phosphate [RHEA:22120]

Sub-pathway: fumarate from succinate (eukaryal route)
Step 1 of 1: succinate dehydrogenase (EC 1.3.5.1). Genes: AWC06_18250 (A0A1X1UR43)
  a quinone + succinate = fumarate + a quinol [RHEA:40523]

Sub-pathway: (S)-malate from fumarate
Step 1 of 1: fumarate hydratase (EC 4.2.1.2). Genes: aspA (AWC06_05365, A0A1X1V633)
  (S)-malate = fumarate + H2O [RHEA:12460]

Sub-pathway: oxaloacetate from (S)-malate (quinone route)
Step 1 of 1: malate dehydrogenase (quinone) (EC 1.1.5.4). Genes: mqo (AWC06_12860, A0A1X1UWQ0)
  (S)-malate + a quinone = a quinol + oxaloacetate [RHEA:46012]

Sub-pathway: isocitrate from oxaloacetate
Step 1 of 2: citrate synthase (unknown stereospecificity) (EC 2.3.3.16); citrate (Si)-synthase (EC 2.3.3.1). Genes: AWC06_08785 (A0A1X1V320), AWC06_05580 (A0A1X1V607)
  oxaloacetate + acetyl-CoA + H2O = citrate + CoA + H(+) [RHEA:16845]
Step 2 of 2: aconitate hydratase (EC 4.2.1.3); 2-methylisocitrate dehydratase (EC 4.2.1.99). Genes: acnA (AWC06_13600, A0A1X1UW18)
  citrate = D-threo-isocitrate [RHEA:10336]
  (2S,3R)-3-hydroxybutane-1,2,3-tricarboxylate = 2-methyl-cis-aconitate + H2O [RHEA:17941]

Not placed at a step:
Other members. Genes: AWC06_08775 (A0A1X1V2V1)

Pathway: tricarboxylic acid cycle (carbohydrate metabolism) in Mycobacterium fragae.
